Fanconi anemia pathway - Cimex lectularius (bed bug)
KEGG pathway clec03460
Organism: Cimex lectularius (bed bug) (Eukaryotes > Animals > Insects > other Insecta)
Genes are placed on KEGG's reference pathway by orthology. The organism may not use every step.
Class: Genetic Information Processing > Replication and repair

[Interactions and regulation (reference wiring, genes placed by orthology)]
106666619 [ATR] phosphorylates 106663577 [FANCA] and FANCI.
106666619 [ATR] phosphorylates 106665263 [BRCA1].
The complex of Usp1 + 106674400 [WDR48] inhibits Fancl.
The complex of Fancl + 106663577 [FANCA] + 106668499 [APITD1] + 106671959 [HES1] ubiquitinates FANCI.
The complex of 106669964 [BLM] + 106661806 [RMI1] + Top3beta/Top3alpha binds RpA-70/RPA2/106666821 [RPA3].
106669381 [FAN1] activates the complex of Mlh1 + Pms2.

[Genes]
106666619: serine/threonine-protein kinase atr-like isoform X4 [K06640; EC 2.7.11.1]
106668499: centromere protein S-like [K11511]
106671959: transcription factor HES-1-like [K06054]
106663577: Fanconi anemia group A protein-like [K10888]
Fancl (106672088): E3 ubiquitin-protein ligase FANCL [K10606; EC 2.3.2.27]
106674400: WD repeat-containing protein 48 [K15361]
Usp1 (106669715): ubiquitin carboxyl-terminal hydrolase 1 isoform X1 [K11832; EC 3.4.19.12]
FANCI (106666184): Fanconi anemia group I protein [K10895]
106673040: DNA repair protein RAD51 homolog 3 [K10870]
spn-A (106663279): DNA repair protein RAD51 homolog 1 [K04482]
106665263: uncharacterized protein LOC106665263 isoform X1 [K10605; EC 2.3.2.27]
106669381: fanconi-associated nuclease 1-like isoform X1 [K15363; EC 3.1.21.-, 3.1.4.1]
Mlh1 (106667043): DNA mismatch repair protein Mlh1 isoform X1 [K08734]
Pms2 (106666031): mismatch repair endonuclease PMS2 [K10858]
Rev1 (106667058): DNA repair protein REV1 isoform X1 [K03515; EC 2.7.7.-]
DNApol-zeta (106662820): DNA polymerase zeta catalytic subunit isoform X1 [K02350; EC 2.7.7.7]
DNApol-eta (106668524): DNA polymerase eta isoform X1 [K03509; EC 2.7.7.7]
106661806: recQ-mediated genome instability protein 1-like [K10990]
Top3beta (106672680): DNA topoisomerase 3-beta-1 [K03165; EC 5.6.2.1]
Top3alpha (106666087): DNA topoisomerase 3-alpha [K03165; EC 5.6.2.1]
106669964: Bloom syndrome protein homolog [K10901; EC 5.6.2.4]
RpA-70 (106662336): replication protein A 70 kDa DNA-binding subunit [K07466]
RPA2 (106667901): replication protein A 32 kDa subunit-B [K10739]
106666821: uncharacterized protein LOC106666821 isoform X2 [K10740]
mus81 (106667556): crossover junction endonuclease MUS81 [K08991; EC 3.1.22.-]
mms4 (106673439): crossover junction endonuclease EME1 isoform X1 [K10882; EC 3.1.22.-]
mei-9 (106673733): DNA repair endonuclease XPF [K10848; EC 3.1.-.-]
Ercc1 (106674147): DNA excision repair protein ERCC-1 isoform X1 [K10849]
slx1 (106666153): structure-specific endonuclease subunit SLX1 homolog [K15078; EC 3.6.1.-]
106660835: breast cancer type 2 susceptibility protein-like isoform X1
